CLIP2: predicted functional interactions
Reactome functional interaction network. Organism: Homo sapiens.

- CLIP2 has a predicted functional interaction (classifier score) with CLASP1 (0.94), CLASP2 (0.91), MAPRE1 (0.93).